Organism: Musa acuminata
Source: MapMan bin assignment (PLAZA 5.0)

Genes assigned to this bin (2):
- Ma07_g07950
- Ma07_g01010

MapMan bin: Vesicle trafficking > Golgi-ER retrograde trafficking > protein cargo receptor activities > cargo receptor (ERV-B)
Identifier: 22.2.2.2
Parent bin: Vesicle trafficking > Golgi-ER retrograde trafficking > protein cargo receptor activities
